AUF1 (hnRNP D0) binds and destabilizes mRNA

Organism: Bos taurus
Source: Reactome R-BTA-450408; GO: regulation of mRNA stability (GO:0043488)

Inferred computationally, by protein orthology, from the curated human pathway; names of forms and residue numbers follow that pathway's proteins.

Part of: Regulation of mRNA stability by proteins that bind AU-rich elements

References, PMID: 10205060, 12819195, 12440953, 16391004, 18573886, 12704645

Steps in order:

Step 1: AUF1(hnRNP D0) dimers bind AU-rich element in 3' UTR of mRNA
Inputs: mRNA Transcript Targeted by AUF1(hnRNP D0) + 2 AUF1 Dimer (isoform p37 or p40)
Outputs: AUF1 Tetramer: Destabilized mRNA Complex
Compartment: cytosol
Where:
  AUF1 Dimer (isoform p37 or p40) = any of AUF1 p37 Dimer, Phosphorylated AUF1 p40 Dimer
  AUF1 p37 Dimer = complex of 2 HNRNPD-4
  Phosphorylated AUF1 p40 Dimer = complex of 2 phospho-HNRNPD {O-phospho-L-serine at 83, O-phospho-L-serine at 87}
  AUF1 Tetramer: Destabilized mRNA Complex = complex of mRNA Transcript Targeted by AUF1(hnRNP D0), AUF1 Tetramer (isoform p37 or p40)
  AUF1 Tetramer (isoform p37 or p40) = complex of 2 AUF1 Dimer (isoform p37 or p40)
References, PMID: 14976220, 9346902, 12944492, 12819195, 17486099, 15257295, 19074427, 10559216, 11124962, 12819194, 18240226, 8246982, 18573886
Follows, from another pathway: Release from the NPC and Disassembly of the mRNP (in Transport of Mature mRNA derived from an Intron-Containing Transcript)
Next: step 2

Step 2: AUF1 binds translation and heat shock proteins
Inputs: PABPC1 + HSPA8 + EIF4G1 + AUF1 Tetramer: Destabilized mRNA Complex + HSPB1 + HSPA1A
Outputs: AUF1 Complexed with Translation and Heat Shock Proteins
Compartment: cytosol
Where:
  AUF1 Complexed with Translation and Heat Shock Proteins = complex of HSPA8, PABPC1, EIF4G1, AUF1 Tetramer: Destabilized mRNA Complex, HSPB1, HSPA1A
References, PMID: 10205060, 12819195, 16556936, 18573886
Next: step 3

Step 3: AUF1 (hnRNP D0) is ubiquitinylated
Inputs: 4 ubiquitin + AUF1 Complexed with Translation and Heat Shock Proteins
Outputs: Ubiquitinated AUF1 Tetramer: Destabilized mRNA Complex
Compartment: cytosol
Where:
  ubiquitin = any of UBB(1-76), UBA52(1-76), RPS27A(1-76), UBC(1-76)
  Ubiquitinated AUF1 Tetramer: Destabilized mRNA Complex = complex of mRNA Transcript Targeted by AUF1(hnRNP D0), Ubiquitinated AUF1 Tetramer
  Ubiquitinated AUF1 Tetramer = complex of 4 Ubiquitinated AUF1 (isoform p37 or p40)
  Ubiquitinated AUF1 (isoform p37 or p40) = any of Ub-HNRNPD-4, phospho-HNRNPD {O-phospho-L-serine at 83, O-phospho-L-serine at 87, ubiquitinylated lysine}
  Ub-HNRNPD-4: with ubiquitinylated lysine
References, PMID: 12136087, 10559216, 10205060, 11842200
Next: step 4

Step 4: AUF1:mRNA complex is degraded
Inputs: Ubiquitinated AUF1 Tetramer: Destabilized mRNA Complex
Outputs: 12 ubiquitin
Compartment: cytosol
Catalysed by: 26S proteasome, endopeptidase activity
Where:
  26S proteasome = complex of 20S core particle, 19S regulatory particle
  20S core particle = complex of 2 b20S CP outer ring, 2 20S CP inner ring
  b20S CP outer ring = complex of bPSMA3, bPSMA6, bPSMA1, bPSMA4, bPSMA7, bPSMA2, bPSMA5
  20S CP inner ring = complex of PSMB7(44-277), bPSMB6, bPSMB5, bPSMB2, bPSMB3, bPSMB4, PSMB1(29-241)
  19S regulatory particle = complex of 19S RP base, 19S RP lid
  19S RP base = complex of PSMD1, bADRM1, PSMC3:PSMC6, PSMC2:PSMC1:PSMD2, bPSMC4:bPSMC5
  PSMC3:PSMC6 = complex of PSMC3, PSMC6
  PSMC2:PSMC1:PSMD2 = complex of PSMC2:PSMC1, bPSMD2
  PSMC2:PSMC1 = complex of PSMC2, PSMC1
  bPSMC4:bPSMC5 = complex of bPSMC4, bPSMC5
  19S RP lid = complex of PSMD8, 19S RP lid particle 2
  19S RP lid particle 2 = complex of 19S RP Lid Module 1, 19S RP lid particle 3
  19S RP Lid Module 1 = complex of bPSMD11, PSMD7:PSMD12:PSMD13:PSMD14
  PSMD7:PSMD12:PSMD13:PSMD14 = complex of bPSMD14, PSMD7, bPSMD13, bPSMD12
  19S RP lid particle 3 = complex of PSMD6, Ghost homologue of SEM1, bPSMD3
References, PMID: 12136087, 10205060, 15257295, 11842200

Members (41): ADRM1, EIF4G1, HNRNPD, HSPA1A, HSPA8, HSPB1, PABPC1, PSMA1, PSMA2, PSMA3, PSMA4, PSMA5, PSMA6, PSMA7, PSMB1, PSMB2, PSMB3, PSMB4, PSMB5, PSMB6, PSMB7, PSMC1, PSMC2, PSMC3, PSMC4, PSMC5, PSMC6, PSMD1, PSMD11, PSMD12, PSMD13, PSMD14, PSMD2, PSMD3, PSMD6, PSMD7, PSMD8, RPS27A, UBA52, UBB, UBC